Organism: Ziziphus jujuba
Source: PlantRegMap
Method: promoter scan with the factor's binding motif, no further support

Genes with the motif in their promoter (462):
LOC107403273, LOC107403276, LOC107403316, LOC107403349, LOC107403458, LOC107403462, LOC107403689, LOC107403709, LOC107403713, LOC107403761, LOC107403766, LOC107403788, LOC107403857, LOC107403878, LOC107404032, LOC107404103, LOC107404116, LOC107404129, LOC107404286, LOC107404346, LOC107404386, LOC107404406, LOC107404408, LOC107404422, LOC107404482,
LOC107404647, LOC107404651, LOC107404787, LOC107404814, LOC107404844, LOC107405004, LOC107405027, LOC107405081, LOC107405119, LOC107405290, LOC107405352, LOC107405396, LOC107405505, LOC107405508, LOC107405515, LOC107405534, LOC107405628, LOC107405696, LOC107405806, LOC107405891, LOC107405971, LOC107405982, LOC107406226, LOC107406243, LOC107406283,
LOC107406331, LOC107406462, LOC107406465, LOC107406597, LOC107406636, LOC107407044, LOC107407047, LOC107407067, LOC107407501, LOC107407700, LOC107407702, LOC107407707, LOC107407708, LOC107407744, LOC107407832, LOC107407859, LOC107407873, LOC107408141, LOC107408235, LOC107408326, LOC107408329, LOC107408396, LOC107408408, LOC107408426, LOC107408436,
LOC107408440, LOC107408529, LOC107408585, LOC107409123, LOC107409131, LOC107409139, LOC107409393, LOC107409398, LOC107409432, LOC107409453, LOC107409507, LOC107409517, LOC107409729, LOC107410007, LOC107410237, LOC107410325, LOC107410455, LOC107410587, LOC107410996, LOC107411022, LOC107411073, LOC107411101, LOC107411120, LOC107411156, LOC107411167,
LOC107411168, LOC107411174, LOC107411237, LOC107411242, LOC107411258, LOC107411411, LOC107411726, LOC107411788, LOC107411841, LOC107411842, LOC107411843, LOC107411844, LOC107411849, LOC107411930, LOC107412019, LOC107412020, LOC107412025, LOC107412091, LOC107412111, LOC107412160, LOC107412162, LOC107412177, LOC107412223, LOC107412236, LOC107412472,
LOC107412612, LOC107412626, LOC107412694, LOC107412751, LOC107412766, LOC107412793, LOC107412875, LOC107413163, LOC107413271, LOC107413509, LOC107413713, LOC107413762, LOC107413778, LOC107413806, LOC107413890, LOC107413907, LOC107413908, LOC107414050, LOC107414082, LOC107414083, LOC107414084, LOC107414086, LOC107414112, LOC107414125, LOC107414158,
LOC107414230, LOC107414320, LOC107414705, LOC107414802, LOC107414812, LOC107414850, LOC107414940, LOC107414958, LOC107415167, LOC107415168, LOC107415173, LOC107415427, LOC107415446, LOC107415499, LOC107415501, LOC107415589, LOC107415623, LOC107415826, LOC107415883, LOC107415915, LOC107415960, LOC107416022, LOC107416108, LOC107416317, LOC107416378,
LOC107416571, LOC107416636, LOC107416667, LOC107416699, LOC107416726, LOC107416829, LOC107416937, LOC107417028, LOC107417212, LOC107417259, LOC107417315, LOC107417493, LOC107417533, LOC107417567, LOC107417796, LOC107417986, LOC107418012, LOC107418395, LOC107418397, LOC107418566, LOC107418591, LOC107418626, LOC107418633, LOC107418692, LOC107418703,
LOC107418873, LOC107418882, LOC107418922, LOC107418923, LOC107418934, LOC107418968, LOC107418981, LOC107418990, LOC107418994, LOC107419136, LOC107419138, LOC107419168, LOC107419173, LOC107419201, LOC107419218, LOC107419229, LOC107419269, LOC107419270, LOC107419287, LOC107419295, LOC107419442, LOC107419451, LOC107419491, LOC107419806, LOC107419898,
LOC107419926, LOC107420000, LOC107420252, LOC107420424, LOC107420442, LOC107420515, LOC107420517, LOC107420518, LOC107420581, LOC107420582, LOC107420599, LOC107420607, LOC107420635, LOC107421011, LOC107421042, LOC107421050, LOC107421052, LOC107421107, LOC107421129, LOC107421260, LOC107421286, LOC107421374, LOC107421596, LOC107421623, LOC107421635,
LOC107421721, LOC107421763, LOC107421764, LOC107421774, LOC107421868, LOC107422032, LOC107422079, LOC107422083, LOC107422127, LOC107422172, LOC107422310, LOC107422395, LOC107422426, LOC107422531, LOC107422574, LOC107422637, LOC107422667, LOC107422765, LOC107422772, LOC107422957, LOC107423020, LOC107423164, LOC107423192, LOC107423210, LOC107423249,
LOC107423342, LOC107423376, LOC107423409, LOC107423629, LOC107423665, LOC107423724, LOC107423786, LOC107424000, LOC107424090, LOC107424105, LOC107424118, LOC107424125, LOC107424134, LOC107424149, LOC107424167, LOC107424465, LOC107424488, LOC107424490, LOC107424595, LOC107424667, LOC107424680, LOC107424747, LOC107424883, LOC107425091, LOC107425216,
LOC107425264, LOC107425267, LOC107425366, LOC107425409, LOC107425534, LOC107425535, LOC107425745, LOC107425747, LOC107425777, LOC107425825, LOC107425941, LOC107426250, LOC107426297, LOC107426330, LOC107426370, LOC107426518, LOC107426557, LOC107426572, LOC107426602, LOC107426686, LOC107426691, LOC107426692, LOC107426744, LOC107426763, LOC107427037,
LOC107427258, LOC107427286, LOC107427317, LOC107427329, LOC107427347, LOC107427350, LOC107427353, LOC107427397, LOC107427545, LOC107427560, LOC107427566, LOC107427622, LOC107427630, LOC107427755, LOC107427792, LOC107427838, LOC107427839, LOC107427892, LOC107428053, LOC107428068, LOC107428167, LOC107428374, LOC107428429, LOC107428719, LOC107428744,
LOC107428799, LOC107428942, LOC107429006, LOC107429124, LOC107429345, LOC107429566, LOC107429624, LOC107429645, LOC107429661, LOC107429729, LOC107429756, LOC107429834, LOC107430022, LOC107430053, LOC107430186, LOC107430285, LOC107430364, LOC107430441, LOC107430646, LOC107430684, LOC107430766, LOC107430770, LOC107430771, LOC107430778, LOC107430789,
LOC107430794, LOC107430820, LOC107430969, LOC107431092, LOC107431117, LOC107431200, LOC107431243, LOC107431327, LOC107431362, LOC107431477, LOC107431554, LOC107431560, LOC107431605, LOC107431643, LOC107431679, LOC107431705, LOC107431713, LOC107431877, LOC107432023, LOC107432164, LOC107432394, LOC107432541, LOC107432679, LOC107432704, LOC107432818,
LOC107432857, LOC107433117, LOC107433150, LOC107433214, LOC107433281, LOC107433346, LOC107433356, LOC107433587, LOC107433602, LOC107433623, LOC107433632, LOC107433658, LOC107433731, LOC107433732, LOC107433798, LOC107433815, LOC107433816, LOC107433859, LOC107433877, LOC107433886, LOC107433940, LOC107433958, LOC107434049, LOC107434061, LOC107434079,
LOC107434124, LOC107434136, LOC107434215, LOC107434308, LOC107434362, LOC107434558, LOC107434559, LOC107434572, LOC107434592, LOC107434595, LOC107434628, LOC107434661, LOC107434672, LOC107434765, LOC107434790, LOC107434865, LOC107434899, LOC107434997, LOC107435041, LOC107435223, LOC107435266, LOC107435273, LOC107435488, LOC107435517, LOC107435565,
LOC107435571, LOC107435590, LOC107435662, LOC107435687, LOC107435786, LOC107435811, LOC107435812, LOC107435850, TRNAI-UAU, TRNAN-GUU, TRNAR-CCU, TRNAS-AGA

Regulon: LOC107418780 targets
Product: NAC domain-containing protein 92
